Organism: Massilia polaris. Proteins placed by automatic annotation (unreviewed entries).

Sub-pathway: L-threonine from L-aspartate
Step 1 of 5: aspartate kinase (EC 2.7.2.4). Genes: HHL21_07940 (A0A848HQY3)
  L-aspartate + ATP = 4-phospho-L-aspartate + ADP [RHEA:23776]
Step 2 of 5: aspartate-semialdehyde dehydrogenase (EC 1.2.1.11). Genes: asd (HHL21_14995, A0A848HUI0)
  L-aspartate 4-semialdehyde + phosphate + NADP(+) = 4-phospho-L-aspartate + NADPH + H(+) [RHEA:24284]
Step 4 of 5: homoserine kinase (EC 2.7.1.39). Genes: thrB (HHL21_15730, A0A848HUW0)
  L-homoserine + ATP = O-phospho-L-homoserine + ADP + H(+) [RHEA:13985]

Not placed at a step:
Other members. Genes: HHL21_14830 (A0A848HKD4)

Pathway: L-threonine biosynthesis (amino-acid biosynthesis) in Massilia polaris.
